L-ascorbate biosynthesis in Streptomyces lavendulae subsp. lavendulae

Class: Cofactor biosynthesis. Proteins placed by automatic annotation (unreviewed entries).

Other members. Genes: SLAV_10580 (A0A2K8PB68)
